Organism: Jimgerdemannia flammicorona. Proteins placed by automatic annotation (unreviewed entries).

Sub-pathway: D-glyceraldehyde 3-phosphate and acetaldehyde from 2-deoxy-alpha-D-ribose 1-phosphate
Step 2 of 2: deoxyribose-phosphate aldolase (EC 4.1.2.4). Genes: BC936DRAFT_138168 (A0A433DIJ6), BC938DRAFT_478675 (A0A433P4Z8)
  2-deoxy-D-ribose 5-phosphate = D-glyceraldehyde 3-phosphate + acetaldehyde [RHEA:12821]

Pathway: 2-deoxy-D-ribose 1-phosphate degradation (carbohydrate degradation) in Jimgerdemannia flammicorona.
